A KEGG organism pathway
Organism: Eutrema salsugineum (saltwater cress) (Eukaryotes > Plants > Eudicots > Mustard family)
Genes are placed on KEGG's reference pathway by orthology. The organism may not use every step.

Reaction sequence 1
1) 1-Phosphatidyl-D-myo-inositol => (GlcNAc)1 (Ino-P)1. UDP-N-acetyl-D-glucosamine + 1-Phosphatidyl-D-myo-inositol <=> UDP + G00143 (R05916, EC 2.4.1.198). Catalysed by phosphatidylinositol N-acetylglucosaminyltransferase subunit A: EUTSA_v10002532mg; phosphatidylinositol N-acetylglucosaminyltransferase subunit H: EUTSA_v10026286mg; phosphatidylinositol N-acetylglucosaminyltransferase subunit C: EUTSA_v10016993mg; phosphatidylinositol N-acetylglucosaminyltransferase subunit Q: EUTSA_v10005871mg; phosphatidylinositol N-acetylglucosaminyltransferase subunit P: EUTSA_v10017327mg, EUTSA_v10024054mg; dolichol phosphate-mannose biosynthesis regulatory protein: EUTSA_v10019650mg; phosphatidylinositol N-acetylglucosaminyltransferase subunit Y: EUTSA_v10015165mg.
2) (GlcNAc)1 (Ino-P)1 => (GlcN)1 (Ino-P)1. G00143 + H2O <=> G00144 + Acetate (R05917, EC 3.5.1.89). Catalysed by N-acetylglucosaminylphosphatidylinositol deacetylase: EUTSA_v10002036mg, EUTSA_v10002077mg.
3) (GlcN)1 (Ino-P)1 => (GlcN)1 (Ino(acyl)-P)1. G00144 + Palmitoyl-CoA <=> G00145 + CoA (R05918, EC 2.3.-.-). Catalysed by glucosaminylphosphatidylinositol acyltransferase: EUTSA_v10001430mg.
4) (GlcN)1 (Ino(acyl)-P)1 => (GlcN)1 (Ino(acyl)-P)1 (Man)1. Dolichyl phosphate D-mannose + G00145 <=> Dolichyl phosphate + G00146 (R05919, EC 2.4.1.-). Catalysed by GPI mannosyltransferase 1 subunit M: EUTSA_v10013575mg, EUTSA_v10015361mg; GPI mannosyltransferase 1 subunit X: EUTSA_v10000976mg.
5) (GlcN)1 (Ino(acyl)-P)1 (Man)1 <=> (GlcN)1 (Ino(acyl)-P)1 (Man)2. G00146 + Dolichyl phosphate D-mannose <=> G13128 + Dolichyl phosphate (R12350, EC 2.4.1.-). Catalysed by GPI mannosyltransferase 2: EUTSA_v10007452mg.
6) (GlcN)1 (Ino(acyl)-P)1 (Man)2 <=> (GlcN)1 (Ino(acyl)-P)1 (Man)2 (EtN)1 (P)1. G13128 + Phosphatidylethanolamine <=> G00148 + 1,2-Diacyl-sn-glycerol (R12351, EC 2.7.-.-). Catalysed by GPI ethanolamine phosphate transferase 1: EUTSA_v10020372mg, EUTSA_v10022528mg.
7) (GlcN)1 (Ino(acyl)-P)1 (Man)2 (EtN)1 (P)1 => (GlcN)1 (Ino(acyl)-P)1 (Man)3 (EtN)1 (P)1. Dolichyl phosphate D-mannose + G00148 <=> Dolichyl phosphate + G00149 (R05922, EC 2.4.1.-). Catalysed by GPI mannosyltransferase 3: EUTSA_v10013155mg.
8) (GlcN)1 (Ino(acyl)-P)1 (Man)3 (EtN)1 (P)1 => (GlcN)1 (Ino(acyl)-P)1 (Man)3 (EtN)2 (P)2. Phosphatidylethanolamine + G00149 <=> 1,2-Diacyl-sn-glycerol + G13044 (R08107, EC 2.7.-.-). Catalysed by GPI ethanolamine phosphate transferase 2/3 subunit F: EUTSA_v10008658mg; GPI ethanolamine phosphate transferase 3 subunit O: EUTSA_v10012592mg.
9) (GlcN)1 (Ino(acyl)-P)1 (Man)3 (EtN)2 (P)2 => (GlcN)1 (Ino(acyl)-P)1 (Man)3 (EtN)3 (P)3. Phosphatidylethanolamine + G13044 <=> 1,2-Diacyl-sn-glycerol + G13152 (R12702, EC 2.7.-.-). Catalysed by GPI ethanolamine phosphate transferase 2/3 subunit F: EUTSA_v10008658mg; ethanolamine phosphate transferase 2 subunit G: EUTSA_v10000032mg.

Reaction sequence 2 (genes listed for only part of it)
1) C22970 => C22971. C22970 + H2O <=> C22971 + Hexadecanoic acid (R13398, EC 3.-.-.-). Catalysed by GPI inositol-deacylase: EUTSA_v10003555mg.
2) C22971 => C22963. C22971 + H2O <=> C22963 + Ethanolamine phosphate (R13399, EC 3.1.-.-). Catalysed by ethanolamine phosphate phosphodiesterase: EUTSA_v10011378mg.
3) C22963 => C22964. C22963 + H2O <=> C22964 + Unsaturated fatty acid (R13394, EC 3.1.1.-). Catalysed by post-GPI attachment to proteins factor 3: EUTSA_v10004514mg, EUTSA_v10008113mg.
4) C22964 => C22965. Reaction R13396. No gene is listed for this step.

Further reactions
  (GlcN)1 (Ino(acyl)-P)1 (Man)4 (EtN)1 (P)1 + Phosphatidylethanolamine => (GlcN)1 (Ino(acyl)-P)1 (Man)4 (EtN)2 (P)2. Phosphatidylethanolamine + G00140 <=> 1,2-Diacyl-sn-glycerol + G00141 (R05923, EC 2.7.-.-). Catalysed by GPI ethanolamine phosphate transferase 2/3 subunit F: EUTSA_v10008658mg; GPI ethanolamine phosphate transferase 3 subunit O: EUTSA_v10012592mg.
  (GlcN)1 (Ino(acyl)-P)1 (Man)4 (EtN)2 (P)2 + Phosphatidylethanolamine => (GlcN)1 (Ino(acyl)-P)1 (Man)4 (EtN)3 (P)3. Phosphatidylethanolamine + G00141 <=> 1,2-Diacyl-sn-glycerol + G00151 (R05924, EC 2.7.-.-). Catalysed by GPI ethanolamine phosphate transferase 2/3 subunit F: EUTSA_v10008658mg; ethanolamine phosphate transferase 2 subunit G: EUTSA_v10000032mg.
  C22972 => Hexadecanoic acid + C22966. C22972 + H2O <=> C22966 + Hexadecanoic acid (R12687, EC 3.-.-.-). Catalysed by GPI inositol-deacylase: EUTSA_v10003555mg.
  C22966 => C22967. C22966 + H2O <=> C22967 + Unsaturated fatty acid (R13395, EC 3.1.1.-). Catalysed by post-GPI attachment to proteins factor 3: EUTSA_v10004514mg, EUTSA_v10008113mg.
  Cerotoyl-CoA + C22967 => C22968. C22967 + Cerotoyl-CoA <=> C22968 + CoA (R13397). Catalysed by membrane-bound O-acyltransferase GUP1_2: EUTSA_v10023409mg.

Other genes on the map
  EUTSA_v10012831mg: hypothetical protein [K05289]
  EUTSA_v10007907mg: hypothetical protein [K05290]
  EUTSA_v10020331mg: hypothetical protein [K05291]
  EUTSA_v10020265mg: hypothetical protein [K05292]
  EUTSA_v10023435mg: hypothetical protein [K05293]

The pathway described above: Glycosylphosphatidylinositol (GPI)-anchor biosynthesis - Eutrema salsugineum (saltwater cress)
KEGG pathway eus00563
Class: Metabolism > Glycan biosynthesis and metabolism

Modules complete in this genome
  GPI-anchor biosynthesis, core oligosaccharide (M00065)
